Pyruvate oxidation in Pontibrevibacter nitratireducens ALG8

Genome GCF_011290545.1 (Alphaproteobacteria); 5 of 10 orthologous groups present.

- AcoB, Pyruvate/2-oxoglutarate/acetoin dehydrogenase complex, dehydrogenase (E1) component, beta subunit (COG0022; EC 1.2.4.1): G8E03_RS11435 (WP_166191902.1, 462 aa)
  N(6)-[(R)-lipoyl]-L-lysyl-[protein] + pyruvate + H(+) = N(6)-[(R)-S(8)-acetyldihydrolipoyl]-L-lysyl-[protein] + CO2
- AceF, Pyruvate/2-oxoglutarate dehydrogenase complex, dihydrolipoamide acyltransferase (E2) component (COG0508; EC 2.3.1.12): G8E03_RS11435 (WP_166191902.1, 462 aa), G8E03_RS11440 (WP_166191905.1, 452 aa), G8E03_RS14480 (WP_166193455.1, 504 aa)
  N(6)-[(R)-dihydrolipoyl]-L-lysyl-[protein] + acetyl-CoA = N(6)-[(R)-S(8)-acetyldihydrolipoyl]-L-lysyl-[protein] + CoA
- PorG, Pyruvate:ferredoxin oxidoreductase or related 2-oxoacid:ferredoxin oxidoreductase, gamma subunit (COG1014; EC 1.2.7.1): G8E03_RS11350 (WP_166191858.1, 1137 aa)
  2 oxidized [2Fe-2S]-[ferredoxin] + pyruvate + CoA = 2 reduced [2Fe-2S]-[ferredoxin] + acetyl-CoA + CO2 + H(+)
- AcoA, TPP-dependent pyruvate or acetoin dehydrogenase subunit alpha (COG1071; EC 1.2.4.1): G8E03_RS11430 (WP_166191899.1, 339 aa)
  N(6)-[(R)-lipoyl]-L-lysyl-[protein] + pyruvate + H(+) = N(6)-[(R)-S(8)-acetyldihydrolipoyl]-L-lysyl-[protein] + CO2
- AceE, Pyruvate dehydrogenase complex, dehydrogenase (E1) component (COG2609; EC 1.2.4.1): G8E03_RS02250 (WP_166188203.1, 790 aa)
  N(6)-[(R)-lipoyl]-L-lysyl-[protein] + pyruvate + H(+) = N(6)-[(R)-S(8)-acetyldihydrolipoyl]-L-lysyl-[protein] + CO2
Not found in this genome: PorA (COG0674), PorB (COG1013), PorD (COG1144), PflD (COG1882), PDC1 (COG3961)
